Bacterial secretion system - Thiosulfativibrio zosterae
KEGG pathway tzo03070
Organism: Thiosulfativibrio zosterae (Prokaryotes > Bacteria > other Gammaproteobacteria > Thiosulfativibrio)
The steps and any description are KEGG's general ones. This genome's genes are matched to them by orthology.
Class: Environmental Information Processing > Membrane transport

Genes
  THMIRHAT_13590: channel protein TolC [K12340]
  tolC (THMIRHAT_20330): outer membrane protein TolC [K12340]
  THMIRHAT_23310: membrane protein [K12340]
  THMIRHAT_04120: type II secretion system protein GspD [K02453]
  THMIRHAT_22710: hypothetical protein [K02453]
  THMIRHAT_04110: hypothetical protein [K02452]
  THMIRHAT_04140: type II secretion system protein GspF [K02455]
  gspG (THMIRHAT_04150): type II secretion system protein GspG [K02456]
  THMIRHAT_04170: hypothetical protein [K02458]
  gspJ (THMIRHAT_04180): type II secretion system protein GspJ [K02459]
  xcpX (THMIRHAT_04190): type II secretion system protein K [K02460]
  THMIRHAT_04200: hypothetical protein [K02461]
  THMIRHAT_04210: hypothetical protein [K02462]
  xcpR (THMIRHAT_04130): type II secretion system protein E [K02454; EC 7.4.2.8]
  secD (THMIRHAT_09460): protein translocase subunit SecD [K03072]
  secF (THMIRHAT_09470): protein-export membrane protein SecF [K03074]
  secE (THMIRHAT_04420): protein translocase subunit SecE [K03073]
  THMIRHAT_16890: preprotein translocase subunit SecG [K03075]
  secY (THMIRHAT_04750): protein translocase subunit SecY [K03076]
  yajC (THMIRHAT_09450): preprotein translocase subunit YajC [K03210]
  yidC (THMIRHAT_23600): membrane protein insertase YidC [K03217]
  secA (THMIRHAT_06830): protein translocase subunit SecA [K03070; EC 7.4.2.8]
  THMIRHAT_02560: hypothetical protein [K03110]
  secB (THMIRHAT_02440): protein-export protein SecB [K03071]
  ffh (THMIRHAT_09800): signal recognition particle protein [K03106; EC 3.6.5.4]
  tatA (THMIRHAT_02130): Sec-independent protein translocase protein TatA [K03116]
  tatB (THMIRHAT_02120): Sec-independent protein translocase protein TatB [K03117]
  THMIRHAT_02110: hypothetical protein [K03118]
